EMBL GEMs Octadecabacter temperatus SB1: 4 hydroxyphenylacetate catabolism
Organism: Octadecabacter temperatus SB1
5 reactions and 2 genes.
The model file names no subsystems; reactions are grouped by the subsystem or pathway that their identifiers have in BiGG, VMH, KEGG or MetaCyc, so a group may be only a fragment of its pathway.

1. 5 carboxymethyl 2 hydroxymuconate delta isomerase, EC 5.3.3.10
   5-Carboxymethyl-2-hydroxymuconate -> 5-Carboxy-2-oxohept-3-enedioate  (cytosol)

2. 5 carboxy 2 oxohept 3 enedioate decarboxylation
   H+ + 5-Carboxy-2-oxohept-3-enedioate -> CO2 + 2-Hydroxyhepta-2-4-dienedioate  (cytosol)
   Genes: WP_049835558.1

3. 2hh24dd hydratase
   H2O + 2-Hydroxyhepta-2-4-dienedioate -> 4-Hydroxy-2-ketopimelate  (cytosol)

4. 4h2kpi Lyase, EC 4.1.2.52
   4-Hydroxy-2-ketopimelate -> Pyruvate + Succinic semialdehyde  (cytosol)
   Genes: WP_049834288.1

5. 3 4 dihydroxyphenylacetate 2 3 dioxygenase, EC 1.13.11.15
   O2 + 3-4-Dihydroxyphenylacetate -> H+ + 2-Hydroxy-5-carboxymethylmuconate-Semialdehyde  (cytosol)

Genes: WP_049834288.1, WP_049835558.1